Organism: Ampelomyces quisqualis. Proteins placed by automatic annotation (unreviewed entries).

Other members. Genes: BDU57DRAFT_589229 (A0A6A5QE00), BDU57DRAFT_531842 (A0A6A5QEQ7), BDU57DRAFT_454195 (A0A6A5QHZ1), BDU57DRAFT_518454 (A0A6A5QIB4), BDU57DRAFT_518866 (A0A6A5QJ39), BDU57DRAFT_447866 (A0A6A5QN75), BDU57DRAFT_518580 (A0A6A5QND8), BDU57DRAFT_548679 (A0A6A5QQI0), BDU57DRAFT_446410 (A0A6A5QRH1), BDU57DRAFT_139278 (A0A6A5QU94), BDU57DRAFT_537312 (A0A6A5QUQ7), BDU57DRAFT_568857 (A0A6A5QV51), BDU57DRAFT_470566 (A0A6A5QW75), BDU57DRAFT_554843 (A0A6A5QXC4), BDU57DRAFT_512261 (A0A6A5QZJ0), BDU57DRAFT_510579 (A0A6A5R1U2), BDU57DRAFT_510556 (A0A6A5R3A3), BDU57DRAFT_464206 (A0A6A5R4D8)

Pathway: protein ubiquitination (protein modification) in Ampelomyces quisqualis.
